Gluconeogenesis in Streptomyces sedi

Class: Carbohydrate biosynthesis. Proteins placed by automatic annotation (unreviewed entries).

Member: phosphoenolpyruvate carboxykinase (GTP) (EC 4.1.1.32). Genes: pckG (FH715_05200, A0A5C4VAX9)
  oxaloacetate + GTP = phosphoenolpyruvate + GDP + CO2 [RHEA:10388]
Member: fructose-bisphosphatase (EC 3.1.3.11). Genes: glpX (FH715_05395, A0A5C4VB90)
  beta-D-fructose 1,6-bisphosphate + H2O = beta-D-fructose 6-phosphate + phosphate [RHEA:11064]
Member: glucose-6-phosphate isomerase (EC 5.3.1.9). Genes: pgi (FH715_15260, A0A5C4V0L1)
  alpha-D-glucose 6-phosphate = beta-D-fructose 6-phosphate [RHEA:11816]
Member: triose-phosphate isomerase (EC 5.3.1.1). Genes: tpiA (FH715_15275, A0A5C4V0V2)
  D-glyceraldehyde 3-phosphate = dihydroxyacetone phosphate [RHEA:18585]
